Protoheme biosynthesis in Streptomyces calidiresistens

Class: Porphyrin-containing compound metabolism. Proteins placed by automatic annotation (unreviewed entries).

Member: coproporphyrin ferrochelatase (EC 4.99.1.9). Genes: cpfC (FOE67_24935, A0A7W3XZA4)
  Fe-coproporphyrin III + 2 H(+) = coproporphyrin III + Fe(2+) [RHEA:49572]
